A KEGG organism pathway
Organism: Austwickia sp. Fred_18-Q3-R57-64_BATAC.85v2 (Prokaryotes > Bacteria > Actinomycetota > Austwickia)
Derived from the reference map by orthology, which does not show that the pathway is active here.

Reactions:
* Daidzin => Daidzein. Daidzin + H2O <=> Daidzein + beta-D-Glucose (R13051, EC 3.2.1.21). Catalysed by beta-glucosidase: IPK37_12900.
* Genistin => Genistein. Genistin + H2O <=> Genistein + beta-D-Glucose (R13052, EC 3.2.1.21). Catalysed by beta-glucosidase: IPK37_12900.
* Isoquercitrin => Quercetin. Isoquercitrin + H2O <=> Quercetin + beta-D-Glucose (R13065, EC 3.2.1.21). Catalysed by beta-glucosidase: IPK37_12900.
* Naringenin 7-O-beta-D-glucoside => Naringenin. Naringenin 7-O-beta-D-glucoside + H2O <=> Naringenin + beta-D-Glucose (R13081, EC 3.2.1.21). Catalysed by beta-glucosidase: IPK37_12900.

This pathway is Degradation of flavonoids - Austwickia sp. Fred_18-Q3-R57-64_BATAC.85v2.
KEGG pathway aus00946
Class: Metabolism > Biosynthesis of other secondary metabolites

Flavonoids are polyphenolic compounds with the C6-C3-C6 skeleton structure. Natural flavonoids, including their O-glycoside and C-glycoside forms, are synthesized as plant secondary metabolites and thus ubiquitously found in foods of plant origin. Because of the potential health benefits of dietary flavonoids, there has been much interest in characterizing the involvement of gut microbiome and identifying key metabolites and their interactions. For example, equol metabolized from soy products is known to have estrogenic activity.
